1-deoxy-D-xylulose 5-phosphate biosynthesis in Novipirellula galeiformis

Class: Metabolic intermediate biosynthesis. Proteins placed by automatic annotation (unreviewed entries).

Sub-pathway: 1-deoxy-D-xylulose 5-phosphate from D-glyceraldehyde 3-phosphate and pyruvate
Step 1 of 1: 1-deoxy-D-xylulose-5-phosphate synthase (EC 2.2.1.7). Genes: dxs (Pla52o_40480, A0A5C6CC82)
  D-glyceraldehyde 3-phosphate + pyruvate + H(+) = 1-deoxy-D-xylulose 5-phosphate + CO2 [RHEA:12605]
